Protein homeostasis > ubiquitin-proteasome system > 26S proteasome > 20S core particle > beta-type components > component beta type-4
Acer truncatum, MapMan bin assignment (PLAZA 5.0)

Identifier: 19.2.5.1.2.4
Parent bin: Protein homeostasis > ubiquitin-proteasome system > 26S proteasome > 20S core particle > beta-type components

Genes assigned to this bin (1):
- Atru.ctg752_3.41
